Starch and sucrose metabolism in gamma proteobacterium HdN1
Subsystem of Path2Models BMID000000141750, a genome-scale metabolic model of gamma proteobacterium HdN1. It holds 8 reactions and 11 genes.
The model assigns no subsystems; reactions are grouped by the KEGG pathway of their KEGG reaction, so a group may be only a fragment of its pathway. Arrows are two-way because the pipeline did not curate directions.

1. alpha-D-Glucose 6-phosphate ketol-isomerase (MNXR35757_i), EC 5.3.1.9
   beta-D-fructofuranose 6-phosphate(2-) <=> alpha-D-glucose 6-phosphate(2-)  (intracellular)
   Genes: HDN1F_34670 or MetaCyc_GIWA_3523_MONOMER

2. alpha-D-Glucose 1-phosphate 1,6-phosphomutase (MNXR34277_i), EC 5.4.2.10, 5.4.2.2, 5.4.2.5, 5.4.2.6, 5.4.2.8
   alpha-D-glucose 6-phosphate(2-) <=> alpha-D-glucose 1-phosphate(2-)  (intracellular)
   Genes: HDN1F_05220 or MetaCyc_GIWA_538_MONOMER

3. UTP:alpha-D-glucose-1-phosphate uridylyltransferase (MNXR37123_i), EC 2.7.7.9
   H(+) + diphosphate(3-) + UDP-D-glucose(2-) <=> H(+) + UTP (3-) + alpha-D-glucose 1-phosphate(2-)  (intracellular)
   Genes: HDN1F_34660 or MetaCyc_GIWA_3522_MONOMER

4. CTP:alpha-D-glucose-1-phosphate cytidylyltransferase (MNXR33817_i), EC 2.7.7.33
   H(+) + diphosphate(3-) + CDP-D-glucose(2-) <=> H(+) + CTP(3-) + alpha-D-glucose 1-phosphate(2-)  (intracellular)
   Genes: HDN1F_26620 or MetaCyc_GIWA_2710_MONOMER

5. UDP-glucuronate 4-epimerase (MNXR5459_i), EC 5.1.3.6
   UDP-alpha-D-galacturonate <=> UDP-alpha-D-glucuronate(3-)  (intracellular)
   Genes: HDN1F_10560

6. UDP-glucose:NAD+ 6-oxidoreductase (MNXR24865_i), EC 1.1.1.22
   H2O + UDP-D-glucose(2-) + 2 NAD(+) <=> 3 H(+) + 2 NADH(2-) + UDP-alpha-D-glucuronate(3-)  (intracellular)
   Genes: HDN1F_10520 or MetaCyc_GIWA_1078_MONOMER

7. ATP:D-fructose 6-phosphotransferase (MNXR35952_i), EC 2.7.1.1, 2.7.1.4
   H(+) + ADP + beta-D-fructofuranose 6-phosphate(2-) <=> beta-D-fructofuranose + ATP  (intracellular)

8. UDP-glucose:D-fructose 2-alpha-D-glucosyltransferase (MNXR57864_i), EC 2.4.1.13
   H(+) + sucrose + UDP <=> beta-D-fructofuranose + UDP-D-glucose(2-)  (intracellular)

Genes: HDN1F_34670, MetaCyc_GIWA_3523_MONOMER, HDN1F_05220, MetaCyc_GIWA_538_MONOMER, HDN1F_34660, MetaCyc_GIWA_3522_MONOMER, HDN1F_10520, MetaCyc_GIWA_1078_MONOMER, HDN1F_26620, MetaCyc_GIWA_2710_MONOMER, HDN1F_10560